Organism: Vanilla planifolia
Source: MapMan bin assignment (PLAZA 5.0)

Genes assigned to this bin (1):
- HPP92_022429

MapMan bin: Phytohormone action > jasmonic acid > biosynthesis > OPC-8:CoA oxidase (ACX1)
Identifier: 11.7.1.8
Parent bin: Phytohormone action > jasmonic acid > biosynthesis
